Galactose metabolism in Bacillus cereus Rock3 28
Subsystem of AGORA2 Bacillus cereus Rock3 28, a genome-scale metabolic model of Bacillus cereus Rock3 28, version 2.01. It holds 4 reactions and 11 genes.

- D-galactopyranose 1-phosphate + H+ + UTP <-> Diphosphate + UDP-D-galactose(2-) in the cytosol. Galactose-1-Phosphate Uridylyltransferase (EC 2.7.7.10, 2.7.7.64), encoded by Bacillus_cereus_Rock3_28__.RAST.CDS.224.
- UDPglucose <-> UDP-D-galactose(2-) in the cytosol. UDPglucose 4-Epimerase (EC 5.1.3.2), encoded by Bacillus_cereus_Rock3_28__.RAST.CDS.5159 or Bacillus_cereus_Rock3_28__.RAST.CDS.3215 or Bacillus_cereus_Rock3_28__.RAST.CDS.281 or Bacillus_cereus_Rock3_28__.RAST.CDS.5337.
- D-Glucose 1-phosphate + H+ + UTP <-> Diphosphate + UDPglucose in the cytosol. UTP-Glucose-1-Phosphate Uridylyltransferase (EC 2.7.7.9), encoded by Bacillus_cereus_Rock3_28__.RAST.CDS.5951 or Bacillus_cereus_Rock3_28__.RAST.CDS.4831 or Bacillus_cereus_Rock3_28__.RAST.CDS.5910.
- H2O + Lactose -> D-Galactose + D-glucose in the cytosol. b-galactosidase (EC 3.2.1.23), encoded by Bacillus_cereus_Rock3_28__.RAST.CDS.280 or Bacillus_cereus_Rock3_28__.RAST.CDS.5840 or Bacillus_cereus_Rock3_28__.RAST.CDS.2029.